L-lysine biosynthesis via DAP pathway in Halorubrum persicum

Class: Amino-acid biosynthesis. Proteins placed by automatic annotation (unreviewed entries).

Sub-pathway: (S)-tetrahydrodipicolinate from L-aspartate
Step 1 of 4: aspartate kinase (EC 2.7.2.4). Genes: DJ69_11325 (A0A2G1WHL6)
  L-aspartate + ATP = 4-phospho-L-aspartate + ADP [RHEA:23776]
Step 3 of 4: 4-hydroxy-tetrahydrodipicolinate synthase (EC 4.3.3.7). Genes: dapA (DJ69_05480, A0A2G1WKH7)
  L-aspartate 4-semialdehyde + pyruvate = (2S,4S)-4-hydroxy-2,3,4,5-tetrahydrodipicolinate + H2O + H(+) [RHEA:34171]
Step 4 of 4: 4-hydroxy-tetrahydrodipicolinate reductase (EC 1.17.1.8). Genes: dapB (DJ69_05485, A0A2G1WKG2)
  (S)-2,3,4,5-tetrahydrodipicolinate + NAD(+) + H2O = (2S,4S)-4-hydroxy-2,3,4,5-tetrahydrodipicolinate + NADH + H(+) [RHEA:35323]
  (S)-2,3,4,5-tetrahydrodipicolinate + NADP(+) + H2O = (2S,4S)-4-hydroxy-2,3,4,5-tetrahydrodipicolinate + NADPH + H(+) [RHEA:35331]

Sub-pathway: DL-2,6-diaminopimelate from LL-2,6-diaminopimelate
Step 1 of 1: diaminopimelate epimerase (EC 5.1.1.7). Genes: dapF (DJ69_05500, A0A2G1WKH0)
  (2S,6S)-2,6-diaminopimelate = meso-2,6-diaminopimelate [RHEA:15393]

Sub-pathway: L-lysine from DL-2,6-diaminopimelate
Step 1 of 1: diaminopimelate decarboxylase (EC 4.1.1.20). Genes: lysA (DJ69_05495, A0A2G1WKM0)
  meso-2,6-diaminopimelate + H(+) = L-lysine + CO2 [RHEA:15101]
